Fatty acid biosynthesis in Paucihalobacter ruber

Class: Lipid metabolism. Proteins placed by automatic annotation (unreviewed entries).

Member: beta-ketoacyl-[acyl-carrier-protein] synthase III (EC 2.3.1.180). Genes: fabH (FJ651_07595, A0A506PJM8), fabH (FJ651_04870, A0A506PMS6)
  malonyl-[ACP] + acetyl-CoA + H(+) = 3-oxobutanoyl-[ACP] + CO2 + CoA [RHEA:12080]
Member: 3-oxoacyl-[acyl-carrier-protein] reductase (EC 1.1.1.100). Genes: fabG (FJ651_15050, A0A506PDA8)
  a (3R)-hydroxyacyl-[ACP] + NADP(+) = a 3-oxoacyl-[ACP] + NADPH + H(+) [RHEA:17397]
Member: beta-ketoacyl-[acyl-carrier-protein] synthase I (EC 2.3.1.41); beta-ketoacyl-[acyl-carrier-protein] synthase II (EC 2.3.1.179). Genes: fabF (FJ651_04655, A0A506PMN3)
  a fatty acyl-[ACP] + malonyl-[ACP] + H(+) = a 3-oxoacyl-[ACP] + holo-[ACP] + CO2 [RHEA:22836]
  (9Z)-hexadecenoyl-[ACP] + malonyl-[ACP] + H(+) = 3-oxo-(11Z)-octadecenoyl-[ACP] + holo-[ACP] + CO2 [RHEA:55040]
Other members. Genes: accB (FJ651_04865, A0A506PMV6), acpP (FJ651_04660, A0A506PRI2)
